Streptococcus pneumoniae D39: enzymatic reactions outside pathways, EC 2.4

Source: SPNE373153Cyc

Reactions:
- a 1,4-α-D-glucan + phosphate <=> a 1,4-α-D-glucan + α-D-glucose 1-phosphate (EC 2.4.1.1; RXN0-5184)
   enzyme: maltodextrin phosphorylase, encoded by malP (SPD_1932); located in cytoplasm
   enzyme: HPr kinase/phosphorylase, encoded by hprK (SPD_1244); located in cytoplasm
- a guanine34 in tRNA + queuine + H+ <=> queuosine at position 34 of a tRNA + guanine (EC 2.4.2.29; QUEUOSINE-TRNA-RIBOSYLTRANSFERASE-RXN)
   enzyme: queuine tRNA-ribosyltransferase, encoded by tgt (SPD_1868); located in cytoplasm
- sucrose + phosphate <=> β-D-fructofuranose + α-D-glucose 1-phosphate (EC 2.4.1.7; SUCROSE-PHOSPHORYLASE-RXN)
   enzyme: sucrose phosphorylase, encoded by gtfA (SPD_1673); located in cytoplasm
- a pyrimidine nucleoside + phosphate + H+ <=> a pyrimidine base + α-D-ribose-1-phosphate (EC 2.4.2.2; PYRIMIDINE-NUCLEOSIDE-PHOSPHORYLASE-RXN)
   enzyme: pyrimidine-nucleoside phosphorylase, encoded by pdp (SPD_0736); located in cytoplasm
- a purine 2'-deoxyribonucleoside + phosphate <=> a purine base + 2'-deoxy-α-D-ribose 1-phosphate (EC 2.4.2.1; RXN-14029)
   enzyme: purine nucleoside phosphorylase, encoded by deoD (SPD_0730), SPD_0726; located in cytoplasm
- a maltodextrin + phosphate <=> a maltodextrin + α-D-glucose 1-phosphate (EC 2.4.1.1; RXN-12171)
   enzyme: HPr kinase/phosphorylase, encoded by hprK (SPD_1244); located in cytoplasm
   enzyme: maltodextrin phosphorylase, encoded by malP (SPD_1932); located in cytoplasm
- a purine ribonucleoside + phosphate <=> a purine base + α-D-ribose-1-phosphate (EC 2.4.2.1; PNP-RXN)
   enzyme: purine nucleoside phosphorylase, encoded by deoD (SPD_0730), SPD_0726; located in cytoplasm
- 5'-deoxy-5'-chloroadenosine + phosphate <=> 5-chloro-5-deoxyribose 1-phosphate + adenine (EC 2.4.2.1; RXN-11715)
   enzyme: purine nucleoside phosphorylase, encoded by deoD (SPD_0730), SPD_0726; located in cytoplasm
- a purine ribonucleoside + arsenate <=> a purine base + ribose-1-arsenate (EC 2.4.2.1; RXN-7001)
   enzyme: purine nucleoside phosphorylase, encoded by deoD (SPD_0730), SPD_0726; located in cytoplasm
- maltotriose + a glucan <=> D-glucose + a glucan (EC 2.4.1.25; RXN-12391)
   enzyme: 4-alpha-glucanotransferase, encoded by malQ (SPD_1933); located in cytoplasm
- a long-linear glucan + α-D-glucose <=> a short glucan + a short glucan (EC 2.4.1.25; RXN-1828)
   enzyme: 4-alpha-glucanotransferase, encoded by malQ (SPD_1933); located in cytoplasm
- a maltodextrin + β-maltose <=> a maltodextrin + α-D-glucose (EC 2.4.1.25; RXN-12193)
   enzyme: 4-alpha-glucanotransferase, encoded by malQ (SPD_1933); located in cytoplasm
- a long-linear glucan + phosphate <=> a long-linear glucan + α-D-glucose 1-phosphate (EC 2.4.1.1; RXN-1826)
   enzyme: HPr kinase/phosphorylase, encoded by hprK (SPD_1244); located in cytoplasm
   enzyme: maltodextrin phosphorylase, encoded by malP (SPD_1932); located in cytoplasm
- IMP + diphosphate <=> hypoxanthine + 5-phospho-α-D-ribose 1-diphosphate (EC 2.4.2.8; HYPOXANPRIBOSYLTRAN-RXN)
   enzyme: hypoxanthine-guanine phosphoribosyltransferase, encoded by hpt (SPD_0012); located in cytoplasm
- a linear malto-oligosaccharide + phosphate <=> α-D-glucose 1-phosphate + a linear malto-oligosaccharide (EC 2.4.1.1; RXN-12392)
   enzyme: HPr kinase/phosphorylase, encoded by hprK (SPD_1244); located in cytoplasm
   enzyme: maltodextrin phosphorylase, encoded by malP (SPD_1932); located in cytoplasm
- a glycogen + phosphate <=> α-D-glucose 1-phosphate + maltotetraose (EC 2.4.1.1; GLYMALTOPHOSPHORYL-RXN)
   enzyme: maltodextrin phosphorylase, encoded by malP (SPD_1932); located in cytoplasm
   enzyme: HPr kinase/phosphorylase, encoded by hprK (SPD_1244); located in cytoplasm
